Purine nucleoside salvage in Parahoeflea olei

Class: Purine metabolism. Proteins placed by automatic annotation (unreviewed entries).

Other members. Genes: AWJ14_01455 (A0A1C1YX34)
